Riboflavin/FAD biosynthesis in Winogradskyella PG-2

Genome GCF_000828715.1 (Bacteroidota); 7 of 12 orthologous groups present.

- ribA, GTP cyclohydrolase II (COG0807; EC 3.5.4.25): WPG_RS13345 (WP_045473585.1, 382 aa)
  GTP + 4 H2O = 2,5-diamino-6-hydroxy-4-(5-phosphoribosylamino)-pyrimidine + formate + 2 phosphate + 3 H(+)
- RibD1, Diaminohydroxyphosphoribosylaminopyrimidine deaminase (COG0117; EC 3.5.4.26): WPG_RS17095 (WP_045474948.1, 334 aa)
  2,5-diamino-6-hydroxy-4-(5-phosphoribosylamino)-pyrimidine + H2O + H(+) = 5-amino-6-(5-phospho-D-ribosylamino)uracil + NH4(+)
- RibD2, 5-amino-6-(5-phosphoribosylamino)uracil reductase (COG1985; EC 1.1.1.193): WPG_RS17095 (WP_045474948.1, 334 aa)
  5-amino-6-(5-phospho-D-ribitylamino)uracil + NADP(+) = 5-amino-6-(5-phospho-D-ribosylamino)uracil + NADPH + H(+)
- RibB, 3,4-dihydroxy-2-butanone 4-phosphate synthase (COG0108; EC 4.1.99.12): WPG_RS13345 (WP_045473585.1, 382 aa)
  D-ribulose 5-phosphate = (2S)-2-hydroxy-3-oxobutyl phosphate + formate + H(+)
- RibE, 6,7-dimethyl-8-ribityllumazine synthase (COG0054; EC 2.5.1.78): WPG_RS00665 (WP_045468055.1, 168 aa)
  (2S)-2-hydroxy-3-oxobutyl phosphate + 5-amino-6-(D-ribitylamino)uracil = 6,7-dimethyl-8-(1-D-ribityl)lumazine + phosphate + 2 H2O + H(+)
- RibC, Riboflavin synthase (COG0307; EC 2.5.1.9): WPG_RS06070 (WP_045470503.1, 196 aa)
  2 6,7-dimethyl-8-(1-D-ribityl)lumazine + H(+) = 5-amino-6-(D-ribitylamino)uracil + riboflavin
- RibF1, FAD synthase (COG0196; EC 2.7.7.2): WPG_RS05200 (WP_045470157.1, 298 aa)
  FMN + ATP + H(+) = FAD + diphosphate
Not found in this genome: gch3 (COG2429), ArfB (COG1402), RibCA (COG1731), RifK (COG1339), RibL (COG0615)
